Organism: Chlamydomonas reinhardtii
Source: MapMan bin assignment (MapMan 3, JGI v5.5)

Genes assigned to this bin (2):
- CHLRE_06g293950v5 (uncharacterized protein)
- CHLRE_16g664550v5 (uncharacterized protein)

MapMan bin: C1-metabolism > glycine hydroxymethyltransferase;C1-metabolism;PS > photorespiration > serine hydroxymethyltransferase
Parent bin: C1-metabolism > glycine hydroxymethyltransferase;C1-metabolism;PS > photorespiration
